A KEGG organism pathway
Organism: Mycolicibacter terrae (Prokaryotes > Bacteria > Actinomycetota > Mycolicibacter)
Genes are placed on KEGG's reference pathway by orthology. The organism may not use every step.

[Genes]
ssb_1 (4434518_01320): single-stranded DNA-binding protein [K03111]
ssb_2 (4434518_04214): single-strand binding protein Ssb [K03111]
recF (4434518_00003): DNA replication and repair protein RecF [K03629]
recO (4434518_01465): recombination protein O RecO [K03584]
recR (4434518_03950): recombination protein RecR [K06187]
recA (4434518_02432): recombinase A [K03553]
polA_1 (4434518_01747): DNA polymerase I PolA [K02335; EC 2.7.7.7]
ruvA (4434518_02311): Holliday junction DNA helicase RuvA [K03550]
ruvB (4434518_02310): Holliday junction DNA helicase RuvB [K03551; EC 5.6.2.4]
ruvC (4434518_02312): crossover junction endodeoxyribonuclease RuvC [K01159; EC 3.1.21.10]
recG (4434518_02624): ATP-dependent DNA helicase RecG [K03655; EC 5.6.2.4]
recB (4434518_00626): exodeoxyribonuclease V subunit beta [K03582; EC 3.1.11.5]
recC (4434518_00627): exodeoxyribonuclease V subunit RecC [K03583; EC 3.1.11.5]
recD (4434518_00625): exodeoxyribonuclease V subunit RecD [K03581; EC 3.1.11.5]
dnaE (4434518_02099): DNA polymerase III subunit alpha [K02337; EC 2.7.7.7]
dnaN (4434518_00002): DNA polymerase III subunit beta [K02338; EC 2.7.7.7]
dnaX (4434518_03956): DNA polymerase III subunit gamma/tau [K02343; EC 2.7.7.7]
holA (4434518_01398): DNA polymerase III subunit delta [K02340; EC 2.7.7.7]
holB (4434518_03802): DNA polymerase III subunit delta' [K02341; EC 2.7.7.7]
polC_1 (4434518_01541): DNA polymerase [K02342; EC 2.7.7.7]
polC_2 (4434518_01639): Exonuclease family protein [K02342; EC 2.7.7.7]
dnaQ (4434518_03941): DNA polymerase III subunit epsilon [K02342; EC 2.7.7.7]
priA (4434518_02215): primosomal protein N' PriA [K04066; EC 5.6.2.4]

This pathway is Homologous recombination - Mycolicibacter terrae.
KEGG pathway mter03440
Class: Genetic Information Processing > Replication and repair
